A KEGG organism pathway
Organism: Gallibacterium salpingitidis (Prokaryotes > Bacteria > other Gammaproteobacteria > Gallibacterium)
Projected from a reference pathway through KEGG orthologs, so not all of it need apply to this organism.

Genes:
NYR30_03675: long-chain fatty acid--CoA ligase [K01897; EC 6.2.1.3]
fadD (NYR30_06510): long-chain-fatty-acid--CoA ligase FadD [K01897; EC 6.2.1.3]
nudC (NYR30_01210): NAD(+) diphosphatase [K03426; EC 3.6.1.22]
NYR30_03710: NADP-dependent isocitrate dehydrogenase [K00031; EC 1.1.1.42]
icd (NYR30_09005): NADP-dependent isocitrate dehydrogenase [K00031; EC 1.1.1.42]
NYR30_01280: catalase [K03781; EC 1.11.1.6]
sodA (NYR30_03305): superoxide dismutase [Mn] [K04564; EC 1.15.1.1]

The pathway described above: Peroxisome - Gallibacterium salpingitidis
KEGG pathway gss04146
Class: Cellular Processes > Transport and catabolism

Peroxisomes are essential organelles that play a key role in redox signalling and lipid homeostasis. They contribute to many crucial metabolic processes such as fatty acid oxidation, biosynthesis of ether lipids and free radical detoxification. The biogenesis of peroxisomes starts with the early peroxins PEX3, PEX16 and PEX19 and proceeds via several steps. The import of membrane proteins into peroxisomes needs PEX19 for recognition, targeting and insertion via docking at PEX3. Matrix proteins in the cytosol are recognized by peroxisomal targeting signals (PTS) and transported to the docking complex at the peroxisomal membrane. Peroxisomes' deficiencies lead to severe and often fatal inherited peroxisomal disorders (PD). PDs are usually classified in two groups. The first group is disorders of peroxisome biogenesis which include Zellweger syndrome, and the second group is single peroxisomal enzyme deficiencies.
